Clusters of the STRING functional association network
Organism: Streptomyces coelicolor A3(2)

Glycolysis, and Transketolase or transaldolase activity: SCO0578, SCO1935, SCO1936, SCO1945, SCO1946, SCO1947, SCO2014, SCO2119, SCO3096, SCO3649, SCO5047, SCO5423, SCO5426, SCO5852, SCO6497, SCO6662, SCO7040, SCO7511, SCO7638
Signal transduction histidine kinase, subgroup 3, dimerisation and phosphoacceptor domain, and Transcriptional regulatory protein WalR-like: SCO1070, SCO1071, SCO1259, SCO1260, SCO2164, SCO2165, SCO2166, SCO2281, SCO2358, SCO2359, SCO2360, SCO2517, SCO2518, SCO2519, SCO3119, SCO3144, SCO3750, SCO4123, SCO4124, SCO4125, SCO4332, SCO4596, SCO4597, SCO4598, SCO5784, SCO5785, SCO6162, SCO6163, SCO6268, SCO6421, SCO6422, SCO6424, SCO6685, SCO7088, SCO7089, SCO7090, SCO7648, SCO7649, SCO7650
Signal transduction histidine kinase, subgroup 3, dimerisation and phosphoacceptor domain, and Transcriptional regulatory protein WalR-like: SCO1070, SCO1071, SCO1259, SCO1260, SCO2281, SCO2358, SCO2359, SCO2360, SCO2517, SCO2518, SCO2519, SCO3119, SCO3144, SCO3750, SCO4123, SCO4124, SCO4125, SCO4332, SCO4596, SCO4597, SCO4598, SCO5784, SCO5785, SCO6162, SCO6163, SCO6268, SCO6421, SCO6422, SCO6424, SCO6685, SCO7088, SCO7089, SCO7090
Signal transduction histidine kinase, subgroup 3, dimerisation and phosphoacceptor domain, and Transcriptional regulatory protein WalR-like: SCO1070, SCO1071, SCO1259, SCO1260, SCO2281, SCO2358, SCO2359, SCO2360, SCO2517, SCO2518, SCO2519, SCO3119, SCO3144, SCO3750, SCO4332, SCO4596, SCO4597, SCO4598, SCO5784, SCO5785, SCO6162, SCO6163, SCO6268, SCO6421, SCO6422, SCO6424, SCO6685
Signal transduction histidine kinase, subgroup 3, dimerisation and phosphoacceptor domain, and Transcriptional regulatory protein WalR-like: SCO1070, SCO1071, SCO1259, SCO1260, SCO2281, SCO3144, SCO3750, SCO4596, SCO4597, SCO4598, SCO5784, SCO5785, SCO6162, SCO6163, SCO6268, SCO6424, SCO6685
Putative sensor, and Transcriptional regulatory protein WalR-like: SCO1070, SCO1071, SCO1259, SCO1260, SCO2281, SCO3144, SCO3750, SCO4596, SCO4597, SCO4598, SCO6268, SCO6685
Glycolysis, and Glyceraldehyde 3-phosphate dehydrogenase, active site: SCO0578, SCO1945, SCO1946, SCO1947, SCO2014, SCO3096, SCO3649, SCO5423, SCO5852, SCO7040, SCO7511, SCO7638
Mixed, incl. Activator, and Histidine kinase: SCO1070, SCO1071, SCO1259, SCO1260, SCO3144, SCO6268, SCO6685
Putative sensor, and Transcriptional regulatory protein WalR-like: SCO2281, SCO3750, SCO4596, SCO4597, SCO4598
Triosephosphate isomerase, and glyceraldehyde-3-phosphate dehydrogenase (NAD+) (phosphorylating) activity: SCO0578, SCO1945, SCO1946, SCO1947, SCO3649, SCO7511
HAMP domain, and Transcriptional regulatory protein WalR-like: SCO5784, SCO5785, SCO6162, SCO6163, SCO6424
Mixed, incl. Calcium ion transport, and Fatty acid transmembrane transporter activity: SCO2517, SCO2518, SCO2519, SCO4332, SCO6421, SCO6422
ABC-2 transporter, and Two-component system: SCO2305, SCO2306, SCO2307, SCO2308, SCO4072, SCO4073, SCO4074, SCO4075, SCO5129, SCO5130, SCO5131, SCO5132
ABC-2 family transporter protein, and Two-component system: SCO2307, SCO2308, SCO5129, SCO5130, SCO5131, SCO5132
Glycosyl transferase, family 1, and Glycosyltransferase family 87: SCO2132, SCO5681, SCO5682, SCO5683, SCO5684
Mixed, incl. Tryptophan catabolic process, and Carboxylesterase family: SCO3636, SCO3638, SCO3639, SCO3640, SCO3641, SCO3642, SCO3643, SCO3644, SCO3645, SCO3646, SCO3652, SCO3653, SCO3654, SCO3656, SCO3657
Mixed, incl. Alpha/beta hydrolase, and Acyltransferase family: SCO3638, SCO3639, SCO3640, SCO3641, SCO3642, SCO3643
Mixed, incl. Protein of unknown function DUF2617, and Negative regulation of growth: SCO3652, SCO3653, SCO3654, SCO3656, SCO3657
Mixed, incl. Queuosine metabolic process, and Pilus: SCO1800, SCO1801, SCO1802, SCO1803, SCO1804
Mixed, incl. Adenosine deaminase, and Glycerophosphoryl diester phosphodiesterase family: SCO5660, SCO5661, SCO5662, SCO6667, SCO6668
Mixed, incl. Putative sensor, and NAD-dependent epimerase/dehydratase: SCO2212, SCO2213, SCO2214, SCO2215, SCO2216
Mixed, incl. Alpha/beta hydrolase, and Fatty acid desaturase: SCO3756, SCO3757, SCO3758, SCO3759, SCO3760
Mixed, incl. Protein of unknown function DUF485, and Sodium/solute symporter: SCO5823, SCO5824, SCO5825, SCO5826, SCO5827
Mixed, incl. Winged helix DNA-binding domain, and Lactone catabolic process: SCO7708, SCO7709, SCO7710, SCO7711, SCO7712, SCO7713
Mixed, incl. ABC-2 family transporter protein, and ABC transporter transmembrane region: SCO0276, SCO0588, SCO1256, SCO1257, SCO1258, SCO1261, SCO3062, SCO3063, SCO3215, SCO3216, SCO3220, SCO3223, SCO3224, SCO3225, SCO3226, SCO5392, SCO5393, SCO5394, SCO5395, SCO5401, SCO5448, SCO5449, SCO5450, SCO5451, SCO5452, SCO5453, SCO5454, SCO5455, SCO6360, SCO6361, SCO6362, SCO6363
Mixed, incl. ABC-2 family transporter protein, and ABC transporter transmembrane region: SCO0588, SCO3062, SCO3063, SCO3215, SCO3216, SCO3220, SCO3223, SCO3224, SCO3225, SCO3226, SCO5392, SCO5393, SCO5394, SCO5395, SCO5401, SCO5448, SCO5449, SCO5450, SCO5451, SCO5452, SCO5453, SCO5454, SCO5455, SCO6360, SCO6361, SCO6362, SCO6363
Mixed, incl. ABC-2 family transporter protein, and Calcium ion transport: SCO3215, SCO3216, SCO3220, SCO3223, SCO3224, SCO3225, SCO3226, SCO5392, SCO5393, SCO5394, SCO5395, SCO5401, SCO6360, SCO6361, SCO6362, SCO6363
ABC-2 family transporter protein, and ABC transporter-like, ATP-binding domain: SCO5392, SCO5393, SCO5394, SCO5395, SCO5401
Transaldolase type 2, and Transketolase activity: SCO1935, SCO1936, SCO5047, SCO6497, SCO6662
Mixed, incl. ABC-2 family transporter protein, and Histidine kinase: SCO3220, SCO3223, SCO3224, SCO3225, SCO3226
Mixed, incl. ABC transporter transmembrane region, and Signal transduction histidine kinase, ChrS: SCO0588, SCO3062, SCO3063, SCO5448, SCO5449, SCO5450, SCO5451, SCO5452, SCO5453, SCO5454, SCO5455
ABC transporter transmembrane region, and ABC-2 family transporter protein: SCO5448, SCO5449, SCO5450, SCO5451, SCO5452, SCO5453
Mixed, incl. Signal transduction histidine kinase, ChrS, and Histidine phosphotransfer kinase activity: SCO0588, SCO3062, SCO3063, SCO5454, SCO5455
Mixed, incl. MarR family, and Gfo/Idh/MocA-like oxidoreductase, C-terminal: SCO0276, SCO1256, SCO1257, SCO1258, SCO1261
Mixed, incl. Protein of unknown function DUF58, and ATPase, AAA-3: SCO6132, SCO6133, SCO6134, SCO6135, SCO6136
Mostly uncharacterized, incl. Domain of unknown function DUF6531, and HTH domain: SCO1377, SCO2474, SCO2475, SCO3388, SCO3389, SCO3390, SCO3726, SCO3918, SCO4667, SCO4668, SCO4671, SCO4673, SCO4685, SCO4692, SCO4693, SCO4694, SCO4696, SCO4697, SCO4698, SCO4699, SCO4700, SCO4741, SCO4742, SCO4743
Mostly uncharacterized, incl. Domain of unknown function DUF6531, and HTH domain: SCO1377, SCO2474, SCO2475, SCO3388, SCO3389, SCO3390, SCO3726, SCO3918, SCO4667, SCO4668, SCO4671, SCO4673, SCO4685, SCO4697, SCO4698, SCO4699, SCO4700, SCO4742
Mostly uncharacterized, incl. Domain of unknown function DUF6531, and HTH domain: SCO2474, SCO2475, SCO3388, SCO3389, SCO3390, SCO4667, SCO4668, SCO4671, SCO4673, SCO4697, SCO4698, SCO4699, SCO4700
Mixed, incl. Domain of unknown function DUF6531, and HTH domain: SCO4667, SCO4668, SCO4671, SCO4673, SCO4697, SCO4698, SCO4699, SCO4700
Mixed, incl. FTP domain, and Transcription regulator HTH, LysR: SCO2474, SCO2475, SCO3388, SCO3389, SCO3390
